# Tight junction - Dryobates pubescens (Downy woodpecker)
KEGG pathway dpub04530
Organism: Dryobates pubescens (Downy woodpecker) (Eukaryotes > Animals > Birds > other Telluraves)
Projected from a reference pathway through KEGG orthologs, so not all of it need apply to this organism.
Class: Cellular Processes > Cellular community - eukaryotes

[Interactions and regulation (reference wiring, genes placed by orthology)]
* Key: -> activation, -| inhibition, => induced expression, =| repressed expression, --- binding, -+- dissociation, ..> indirect effect, -/- lost interaction, ... state change.
* CDC42 -> PARD6B
* PARD6B --- PALS1; PRKCI/PRKCZ
* PRKCI/PRKCZ --- AMOT/AMOTL2/AMOTL1
* PRKCI/PRKCZ -> PARD3; LLGL1/LLGL2 (phosphorylation)
* AMOT/AMOTL2/AMOTL1 -| ARHGAP17
* ARHGAP17 -| CDC42; RAC1
* PARD3 -| TIAM1
* TIAM1 -> RAC1
* LLGL1/LLGL2 --- DLG1; SCRIB
* PALS1 --- MPP4; PATJ; MPDZ
* PATJ --- AMOT/AMOTL2/AMOTL1
* MPDZ --- AMOT/AMOTL2/AMOTL1
* PPP2CB group (PPP2CB, PPP2CA, PPP2R2A, PPP2R2B, PPP2R2C, PPP2R2D) -| PRKCI/PRKCZ (dephosphorylation)
* NF2/104302743 [NF2] -| AMOT/AMOTL2/AMOTL1
* CLDN18 group (CLDN18, CLDN23, CLDN3, CLDN16, CLDN1, CLDN10, CLDN11, CLDN34, CLDN12, CLDN14, CLDN19, CLDN20, CLDN2, CLDN25, 104296536 [CLDN], 104296537 [CLDN], 104300231 [CLDN], 104300249 [CLDN], 104305523 [CLDN], 104306420 [CLDN], 104306441 [CLDN], 104309974 [CLDN]) --- CLDN18 group
* CLDN18 group --- TJP3; PARD3; TJP1
* TJP3 --- PATJ
* TJP1 --- TJAP1
* TJAP1 --- the complex of DLG3 + DLG2
* TJP1 --- CGN; CGNL1
* CGN -> GATA4
* GATA4 => CLDN18 group
* OCLN --- OCLN
* OCLN --- PARD3; TJP1
* JAM2/JAM3 --- JAM2/JAM3
* JAM2/JAM3 --- PARD3; TJP1
* POPDC1 --- POPDC1
* POPDC1 --- TJP1
* RHOA -> GATA4
* NEDD4/NEDD4L ubiquitinates DLG3
* MARVELD3/104304236 [MARVELD3] --- MARVELD3/104304236 [MARVELD3]
* MARVELD3/104304236 [MARVELD3] -| MAP3K1
* MAP3K1 -> MAPK8/MAPK9/104309327 [JNK] (phosphorylation)
* MAPK8/MAPK9/104309327 [JNK] -> JUN (phosphorylation)
* TJP1 -| YBX3
* CFTR --- TJP1; NHERF1
* NHERF1 --- EZR/RDX/MSN
* EZR/RDX/MSN --- ACTB/ACTG1/104310186 [ACTB_G1]
* HSPA4 -| TJP1
* YBX3 -> CCND1
* YBX3 => PCNA
* YBX3 =| RUNX1
* Calcium cation -> MAP3K5
* MAPK8/MAPK9/104309327 [JNK] -> SRC
* SRC -> TJP1; OCLN (phosphorylation)
* PRKCE/104309317 [PRKCE] -> EZR/RDX/MSN (phosphorylation)
* TJP1 --- CTTN/104306308 [CTTN]
* CGN --- ARHGEF18
* ARHGEF18 -> RHOA
* ARHGEF18 --- PATJ
* RHOA -> ROCK1/ROCK2
* ROCK1/ROCK2 -> MYL2
* CTTN/104306308 [CTTN] --- ACTR2 group (ACTR2, ACTR3B, ACTR3, ARPC5L, ARPC5, ARPC3, ARPC1B, ARPC1A, ARPC2, 104301606 [ARPC5]); ACTB/ACTG1/104310186 [ACTB_G1]; WHAMM
* PPP2CB group -| OCLN (dephosphorylation)
* the complex of ACTR2 group + ACTB/ACTG1/104310186 [ACTB_G1] + WHAMM --- ACTR2 group
* PARD3 -> PATJ
* IGSF5 --- IGSF5
* IGSF5 --- MAGI1
* MAGI1 --- SYNPO; ACTN1
* ACTN1 --- MICALL2
* MICALL2 --- RAB8A/RAB8B
* RAPGEF6 -> RAP1A
* RAP1A -> ITGB1 (indirect effect)
* PRKCI/PRKCZ -| EPB41L4B (phosphorylation)
* PRKCI/PRKCZ --- PARD6B
* PRKCI/PRKCZ -> STK11 (phosphorylation)
* EPB41L4B -> ARHGEF18
* STK11 -> PRKAA1 group (PRKAA1, PRKAA2, PRKAB2, PRKAB1, PRKAG2, PRKAG3) (phosphorylation)
* STK11 -> ARHGEF18
* PRKAA1 group -> MYL2 (phosphorylation, indirect effect)
* MYL2 -> MYH11 group (MYH11, MYH9, MYH10, 104303669 [MYL12], 104303670 [MYL12])
* ACTB/ACTG1/104310186 [ACTB_G1] --- SYNPO; ACTN1
* MARVELD2 --- MARVELD2
* MARVELD2 --- TJP1; TUBAL3 group (TUBAL3, TUBA8, 104300063 [TUBA], 104300161 [TUBA], 104304551 [TUBA], 104309733 [TUBA], 104309734 [TUBA])
* TUBAL3 group -> CDC42
* CDC42 -> WHAMM
* WHAMM --- ACTR2 group; ACTB/ACTG1/104310186 [ACTB_G1]
* ACTR2 group --- ACTB/ACTG1/104310186 [ACTB_G1]
* TJP1 --- TUBAL3 group
* AFDN --- TJP1/TJP2; RAP1A
* TJP1/TJP2 --- RAPGEF2
* RAPGEF2 -> RAP2C
* RAP2C -| RHOA

[Genes]
* 104296536: claudin-22-like [K06087]
* 104296537: claudin-22-like [K06087]
* CLDN18 (104296829): claudin-18 isoform X1 [K06087]
* CLDN23 (104298140): claudin-23 [K06087]
* 104300231: claudin-4-like [K06087]
* CLDN3 (104300232): claudin-3-like [K06087]
* 104300249: claudin-3-like [K06087]
* CLDN16 (104300713): claudin-16 [K06087]
* CLDN1 (104300714): claudin-1 [K06087]
* CLDN10 (104301147): claudin-10 [K06087]
* CLDN11 (104301946): claudin-11 [K06087]
* CLDN34 (104303221): claudin-4 [K06087]
* CLDN12 (104304059): claudin-12 [K06087]
* CLDN14 (104304934): claudin-14 [K06087]
* 104305523: claudin-16-like [K06087]
* CLDN19 (104305534): claudin-19 [K06087]
* CLDN20 (104306237): claudin-20 [K06087]
* CLDN2 (104306348): claudin-2 [K06087]
* 104306420: claudin-8-like [K06087]
* 104306441: claudin-8-like [K06087]
* CLDN25 (104307263): putative claudin-25 [K06087]
* 104309974: claudin-15-like [K06087]
* OCLN (104308330): occludin [K06088]
* JAM2 (104304888): junctional adhesion molecule B [K06735]
* JAM3 (104304033): junctional adhesion molecule C [K06785]
* POPDC1 (104296594): blood vessel epicardial substance [K21108]
* CDC42 (104305486): cell division control protein 42 homolog isoform X1 [K04393]
* PARD6B (104302697): partitioning defective 6 homolog beta [K06093]
* PALS1 (104297282): MAGUK p55 subfamily member 5 [K06091]
* MPP4 (104296666): MAGUK p55 subfamily member 4 [K21109]
* TJP3 (104308586): tight junction protein ZO-3 [K06097]
* PATJ (104308774): inaD-like protein [K06092]
* MPDZ (104309470): LOW QUALITY PROTEIN: multiple PDZ domain protein [K06095]
* PRKCZ (104305894): protein kinase C zeta type isoform X1 [K18952; EC 2.7.11.13]
* PRKCI (104301915): protein kinase C iota type [K06069; EC 2.7.11.13]
* AMOT (104300142): angiomotin [K16819]
* AMOTL2 (104299283): angiomotin-like protein 2 [K06104]
* AMOTL1 (104305291): angiomotin-like protein 1 [K06104]
* ARHGAP17 (104300284): rho GTPase-activating protein 17 [K20638]
* RAC1 (104299652): ras-related C3 botulinum toxin substrate 1 [K04392]
* 104302743: merlin-like [K16684]
* NF2 (104308996): merlin [K16684]
* LLGL1 (104296826): lethal(2) giant larvae protein homolog 1 [K06094]
* LLGL2 (104298024): lethal(2) giant larvae protein homolog 2 [K06094]
* DLG1 (104307656): disks large homolog 1 isoform X1 [K12076]
* SCRIB (104297223): protein scribble homolog [K16175]
* PPP2CB (104296190): serine/threonine-protein phosphatase 2A catalytic subunit beta isoform [K04382; EC 3.1.3.16]
* PPP2CA (104310152): serine/threonine-protein phosphatase 2A catalytic subunit alpha isoform [K04382; EC 3.1.3.16]
* PPP2R2A (104301239): serine/threonine-protein phosphatase 2A 55 kDa regulatory subunit B alpha isoform isoform X1 [K04354]
* PPP2R2B (104301861): serine/threonine-protein phosphatase 2A 55 kDa regulatory subunit B beta isoform [K04354]
* PPP2R2C (104303561): protein phosphatase 2, regulatory subunit B, gamma [K04354]
* PPP2R2D (104306184): serine/threonine-protein phosphatase 2A 55 kDa regulatory subunit B delta isoform [K04354]
* PARD3 (104297050): partitioning defective 3 homolog isoform X1 [K04237]
* TIAM1 (104306419): T-lymphoma invasion and metastasis-inducing protein 1 [K05731]
* TJP1 (104309879): tight junction protein ZO-1 [K05701]
* TJAP1 (104299954): tight junction-associated protein 1 isoform X1 [K06105]
* DLG2 (104298595): disks large homolog 2 [K12075]
* DLG3 (104296358): disks large homolog 3 [K21098]
* NEDD4 (104309861): E3 ubiquitin-protein ligase NEDD4 [K10591; EC 2.3.2.26]
* NEDD4L (104306256): E3 ubiquitin-protein ligase NEDD4-like isoform X1 [K13305; EC 2.3.2.26]
* CGN (104296791): cingulin [K06102]
* CGNL1 (104309866): cingulin-like protein 1 [K21110]
* RHOA (104306656): transforming protein RhoA [K04513]
* GATA4 (104306744): transcription factor GATA-4 isoform X1 [K09183]
* 104304236: MARVEL domain-containing protein 3-like [K21099]
* MARVELD3 (104307857): MARVEL domain-containing protein 3 [K21099]
* MAP3K1 (104306360): mitogen-activated protein kinase kinase kinase 1 [K04416; EC 2.7.11.25]
* MAPK8 (104297715): mitogen-activated protein kinase 8 isoform X1 [K04440; EC 2.7.11.24]
* 104309327: mitogen-activated protein kinase 10-like [K04440; EC 2.7.11.24]
* MAPK9 (104309863): mitogen-activated protein kinase 9 isoform X1 [K04440; EC 2.7.11.24]
* JUN (104301752): transcription factor AP-1 isoform X1 [K04448]
* CFTR (104309179): cystic fibrosis transmembrane conductance regulator [K05031; EC 5.6.1.6]
* YBX3 (104299489): Y-box-binding protein 3 [K06099]
* PCNA (104297806): proliferating cell nuclear antigen [K04802]
* CCND1 (104297509): G1/S-specific cyclin-D1 [K04503]
* RUNX1 (104304940): runt-related transcription factor 1 isoform X1 [K08367]
* HSPA4 (104301871): heat shock 70 kDa protein 4 isoform X1 [K09489]
* NHERF1 (104302381): Na(+)/H(+) exchange regulatory cofactor NHE-RF1 [K13365]
* EZR (104301038): ezrin isoform X1 [K08007]
* RDX (104303382): radixin [K05762]
* MSN (104306368): moesin [K05763]
* PRKCE (104303422): protein kinase C epsilon type-like [K18050; EC 2.7.11.13]
* 104309317: protein kinase C epsilon type [K18050; EC 2.7.11.13]
* ACTB (104297045): actin, cytoplasmic 1 isoform X1 [K05692]
* ACTG1 (104297951): LOW QUALITY PROTEIN: actin, cytoplasmic 2 [K05692]
* 104310186: actin, cytoplasmic type 5 isoform X1 [K05692]
* CACNA1D (104300406): voltage-dependent L-type calcium channel subunit alpha-1D [K04851]
* MAP3K5 (104310010): mitogen-activated protein kinase kinase kinase 5 [K04426; EC 2.7.11.25]
* SRC (104307557): proto-oncogene tyrosine-protein kinase Src [K05704; EC 2.7.10.2]
* CTTN (104297507): src substrate cortactin isoform X1 [K06106]
* 104306308: hematopoietic lineage cell-specific protein-like [K06106]
* ACTR2 (104301251): actin-related protein 2 [K17260]
* ACTR3B (104297836): actin-related protein 3B isoform X1 [K18584]
* ACTR3 (104298914): actin-related protein 3 [K18584]
* ARPC1B (104297006): actin-related protein 2/3 complex subunit 1B [K05757]
* ARPC1A (104297017): actin-related protein 2/3 complex subunit 1A [K05757]
* ARPC2 (104309815): actin-related protein 2/3 complex subunit 2 [K05758]
* ARPC3 (104308392): actin-related protein 2/3 complex subunit 3 [K05756]
* 104301606: actin-related protein 2/3 complex subunit 5-like [K05754]
* ARPC5L (104306561): actin-related protein 2/3 complex subunit 5-like protein [K05754]
* ARPC5 (104308004): actin-related protein 2/3 complex subunit 5 [K05754]
* WHAMM (104297354): WASP homolog-associated protein with actin, membranes and microtubules [K20479]
* PRKACB (104300085): cAMP-dependent protein kinase catalytic subunit beta isoform X1 [K04345; EC 2.7.11.11]
* ARHGEF18 (104300797): rho guanine nucleotide exchange factor 18 [K21066]
* ROCK1 (104307755): rho-associated protein kinase 1 [K04514; EC 2.7.11.39]
* ROCK2 (104308297): LOW QUALITY PROTEIN: rho-associated protein kinase 2 [K17388; EC 2.7.11.39]
* MYL2 (104308415): myosin regulatory light chain 2, ventricular/cardiac muscle isoform isoform X1 [K10351]
* EPB41L4B (104298610): band 4.1-like protein 4B [K21111]
* STK11 (104300169): serine/threonine-protein kinase STK11 [K07298; EC 2.7.11.1]
* PRKAA1 (104299683): 5'-AMP-activated protein kinase catalytic subunit alpha-1 [K07198; EC 2.7.11.31]
* PRKAA2 (104301768): 5'-AMP-activated protein kinase catalytic subunit alpha-2 [K07198; EC 2.7.11.31]
* PRKAB2 (104298198): 5'-AMP-activated protein kinase subunit beta-2 isoform X1 [K07199]
* PRKAB1 (104308444): 5'-AMP-activated protein kinase subunit beta-1 isoform X1 [K07199]
* PRKAG2 (104297838): 5'-AMP-activated protein kinase subunit gamma-2 [K07200]
* PRKAG3 (104309744): 5'-AMP-activated protein kinase subunit gamma-3 isoform X1 [K07200]
* MYH11 (104298906): myosin-11 isoform X1 [K10352]
* MYH9 (104302054): myosin-9 [K10352]
* MYH10 (104308619): myosin-10 [K10352]
* 104303669: myosin regulatory light chain 2, smooth muscle minor isoform isoform X1 [K12757]
* 104303670: myosin regulatory light polypeptide 9-like [K12757]
* IGSF5 (104305051): immunoglobulin superfamily member 5 [K06786]
* MAGI1 (104298844): membrane-associated guanylate kinase, WW and PDZ domain-containing protein 1 [K05631]
* SYNPO (104296278): synaptopodin [K21112]
* ACTN1 (104297292): LOW QUALITY PROTEIN: alpha-actinin-1 [K05699]
* MICALL2 (104307615): MICAL-like protein 2 [K21068]
* RAB8A (104300834): ras-related protein Rab-8A [K07901]
* RAB8B (104309497): ras-related protein Rab-8B [K07902]
* RAPGEF6 (104297026): rap guanine nucleotide exchange factor 6 [K08020]
* RAP1A (104296422): ras-related protein Rap-1A [K04353]
* ITGB1 (104297059): integrin beta-1 [K05719]
* AFDN (104305475): afadin isoform X1 [K05702]
* TJP2 (104305720): LOW QUALITY PROTEIN: tight junction protein ZO-2 [K06098]
* RAPGEF2 (104303880): rap guanine nucleotide exchange factor 2 [K08018]
* RAP2C (104301312): ras-related protein Rap-2c isoform X1 [K07839]
* MARVELD2 (104296291): MARVEL domain-containing protein 2 [K17291]
* TUBAL3 (104300006): tubulin alpha chain-like 3 isoform X1 [K07374]
* 104300063: tubulin alpha chain-like [K07374]
* 104300161: tubulin alpha-8 chain [K07374]
* 104304551: tubulin alpha-3 chain [K07374]
* TUBA8 (104304687): tubulin alpha-8 chain isoform X1 [K07374]
* 104309733: tubulin alpha-4A chain-like [K07374]
* 104309734: tubulin alpha-5 chain [K07374]
